MapMan bin: Carbohydrate metabolism > nucleotide sugar biosynthesis > nucleotide rhamnose biosynthesis
Species: Oropetium thomaeum
Database: MapMan bin assignment (PLAZA 5.0)
Identifier: 3.13.6
Parent bin: Carbohydrate metabolism > nucleotide sugar biosynthesis
Child terms with annotated genes: Carbohydrate metabolism > nucleotide sugar biosynthesis > nucleotide rhamnose biosynthesis > UDP-L-rhamnose synthase (RHM) (2); Carbohydrate metabolism > nucleotide sugar biosynthesis > nucleotide rhamnose biosynthesis > dTDP-rhamnose synthase (NRS-ER) (1)

Carbohydrate metabolism > nucleotide sugar biosynthesis > nucleotide rhamnose biosynthesis > UDP-L-rhamnose synthase (RHM) (2):
Ot_Chr4_g00896 Ot_Chr1_g18983

Carbohydrate metabolism > nucleotide sugar biosynthesis > nucleotide rhamnose biosynthesis > dTDP-rhamnose synthase (NRS-ER) (1):
Ot_Chr1_gn31521
